# Valine, leucine and isoleucine degradation - Saccharobesus litoralis
KEGG pathway cate00280
Organism: Saccharobesus litoralis (Prokaryotes > Bacteria > other Gammaproteobacteria > Saccharobesus)
Genes are placed on KEGG's reference pathway by orthology. The organism may not use every step.
Class: Metabolism > Amino acid metabolism

Reactions
L-Leucine <=> 4-Methyl-2-oxopentanoate. L-Leucine + 2-Oxoglutarate <=> 4-Methyl-2-oxopentanoate + L-Glutamate (R01090, EC 2.6.1.42). Catalysed by branched-chain amino acid aminotransferase: C2869_21560.
Enzyme N6-(dihydrolipoyl)lysine => Enzyme N6-(lipoyl)lysine. Enzyme N6-(dihydrolipoyl)lysine + NAD+ <=> Enzyme N6-(lipoyl)lysine + NADH + H+ (R07618, EC 1.8.1.4). Catalysed by dihydrolipoyl dehydrogenase: lpdA (C2869_20925).
2-Methylbut-2-enoyl-CoA => (2S,3S)-3-Hydroxy-2-methylbutanoyl-CoA. (2S,3S)-3-Hydroxy-2-methylbutanoyl-CoA <=> 2-Methylbut-2-enoyl-CoA + H2O (R04204, EC 4.2.1.17). Catalysed by 3-hydroxyacyl-CoA dehydrogenase / enoyl-CoA hydratase / 3-hydroxybutyryl-CoA epimerase: C2869_12235; 3-hydroxyacyl-CoA dehydrogenase / enoyl-CoA hydratase / 3-hydroxybutyryl-CoA epimerase / enoyl-CoA isomerase: C2869_08780.
(2S,3S)-3-Hydroxy-2-methylbutanoyl-CoA <=> 2-Methylacetoacetyl-CoA. (2S,3S)-3-Hydroxy-2-methylbutanoyl-CoA + NAD+ <=> 2-Methylacetoacetyl-CoA + NADH + H+ (R04203, EC 1.1.1.35). Catalysed by 3-hydroxyacyl-CoA dehydrogenase / enoyl-CoA hydratase / 3-hydroxybutyryl-CoA epimerase: C2869_12235; 3-hydroxyacyl-CoA dehydrogenase / enoyl-CoA hydratase / 3-hydroxybutyryl-CoA epimerase / enoyl-CoA isomerase: C2869_08780.
2-Methylacetoacetyl-CoA => Propanoyl-CoA + Acetyl-CoA. Propanoyl-CoA + Acetyl-CoA <=> CoA + 2-Methylacetoacetyl-CoA (R00927, EC 2.3.1.16). Catalysed by acetyl-CoA acyltransferase: C2869_08785, fadI (C2869_12230).
Acetyl-CoA <=> Acetoacetyl-CoA. 2 Acetyl-CoA <=> CoA + Acetoacetyl-CoA (R00238, EC 2.3.1.16). Catalysed by acetyl-CoA acyltransferase: C2869_08785, fadI.
2-Methylprop-2-enoyl-CoA => (S)-3-Hydroxyisobutyryl-CoA. 2-Methylprop-2-enoyl-CoA + H2O <=> (S)-3-Hydroxyisobutyryl-CoA (R04224, EC 4.2.1.17). Catalysed by 3-hydroxyacyl-CoA dehydrogenase / enoyl-CoA hydratase / 3-hydroxybutyryl-CoA epimerase: C2869_12235; 3-hydroxyacyl-CoA dehydrogenase / enoyl-CoA hydratase / 3-hydroxybutyryl-CoA epimerase / enoyl-CoA isomerase: C2869_08780.
(S)-3-Hydroxyisobutyrate <=> (S)-Methylmalonate semialdehyde. (S)-3-Hydroxyisobutyrate + NAD+ <=> (S)-Methylmalonate semialdehyde + NADH + H+ (R05066, EC 1.1.1.31). Catalysed by 3-hydroxyisobutyrate dehydrogenase: C2869_12690.
3-Methylcrotonyl-CoA <=> 3-Hydroxyisovaleryl-CoA. 3-Hydroxyisovaleryl-CoA <=> 3-Methylcrotonyl-CoA + H2O (R04137, EC 4.2.1.17). Catalysed by 3-hydroxyacyl-CoA dehydrogenase / enoyl-CoA hydratase / 3-hydroxybutyryl-CoA epimerase: C2869_12235; 3-hydroxyacyl-CoA dehydrogenase / enoyl-CoA hydratase / 3-hydroxybutyryl-CoA epimerase / enoyl-CoA isomerase: C2869_08780.
L-Valine <=> 3-Methyl-2-oxobutanoic acid. L-Valine + 2-Oxoglutarate <=> 3-Methyl-2-oxobutanoic acid + L-Glutamate (R01214, EC 2.6.1.42). Catalysed by branched-chain amino acid aminotransferase: C2869_21560.
L-Isoleucine <=> (S)-3-Methyl-2-oxopentanoic acid. L-Isoleucine + 2-Oxoglutarate <=> (S)-3-Methyl-2-oxopentanoic acid + L-Glutamate (R02199, EC 2.6.1.42). Catalysed by branched-chain amino acid aminotransferase: C2869_21560.
